Pathway: Nitrogen metabolism - Pseudomonas mosselii
KEGG pathway pmol00910
Organism: Pseudomonas mosselii (Prokaryotes > Bacteria > other Gammaproteobacteria > Pseudomonas)
Derived from the reference map by orthology, which does not show that the pathway is active here.
Only part of this genome's gene assignments is listed here.
Class: Metabolism > Energy metabolism

## Reactions
  Nitrite => Nitric oxide. Nitric oxide + H2O + Ferricytochrome c <=> Nitrite + Ferrocytochrome c + H+ (R00783, EC 1.7.2.1). Catalysed by nitrite reductase (NO-forming): nirK (CLJ08_11255).
  Nitrite => Nitric oxide. Nitric oxide + H2O + Oxidized azurin <=> Nitrite + Reduced azurin + H+ (R00785, EC 1.7.2.1). Catalysed by nitrite reductase (NO-forming): nirK.
  Nitrite => Ammonia. Ammonia + 3 NAD+ + 2 H2O <=> Nitrite + 3 NADH + 3 H+ (R00787, EC 1.7.1.15). Catalysed by nitrite reductase (NADH) small subunit: nirD (CLJ08_07245).
  Carbamoyl phosphate => Carbamate. ATP + Carbamate <=> ADP + Carbamoyl phosphate (R01395, EC 2.7.2.2). Catalysed by carbamate kinase: arcC (CLJ08_18015).
  Ammonia => L-Glutamine. ATP + L-Glutamate + Ammonia <=> ADP + Orthophosphate + L-Glutamine (R00253, EC 6.3.1.2). Catalysed by glutamine synthetase: CLJ08_11580, CLJ08_19685, CLJ08_20285.
  L-Glutamate <=> Ammonia. L-Glutamate + NAD+ + H2O <=> 2-Oxoglutarate + Ammonia + NADH + H+ (R00243, EC 1.4.1.2). Catalysed by glutamate dehydrogenase: CLJ08_21360.
  L-Glutamate <=> Ammonia. L-Glutamate + NADP+ + H2O <=> 2-Oxoglutarate + Ammonia + NADPH + H+ (R00248, EC 1.4.1.13). Catalysed by glutamate synthase (NADPH) large chain: CLJ08_14575.
  L-Glutamine => L-Glutamate. 2 L-Glutamate + NADP+ <=> L-Glutamine + 2-Oxoglutarate + NADPH + H+ (R00114, EC 1.4.1.13). Catalysed by glutamate synthase (NADPH) large chain: CLJ08_14575.
  CO2 => HCO3-. HCO3- + H+ <=> CO2 + H2O (R10092, EC 4.2.1.1). Catalysed by carbonic anhydrase: CLJ08_04195.
  HCO3- + Cyanate => Carbamate. Cyanate + H+ + HCO3- <=> CO2 + Carbamate (R03546, EC 4.2.1.104). Catalysed by cyanate lyase: cynS (CLJ08_04190).

## Other genes on the map
  CLJ08_21420: MFS transporter [K02575]
